Pathway: Carotenoid biosynthesis - Massilia violaceinigra
KEGG pathway mass00906
Organism: Massilia violaceinigra (Prokaryotes > Bacteria > Betaproteobacteria > Massilia)
The steps and any description are KEGG's general ones. This genome's genes are matched to them by orthology.
Only part of this genome's gene assignments is listed here.
Class: Metabolism > Metabolism of terpenoids and polyketides

[Reactions]
  Geranylgeranyl diphosphate => Prephytoene diphosphate. 2 Geranylgeranyl diphosphate <=> Diphosphate + Prephytoene diphosphate (R02065, EC 2.5.1.32). Catalysed by 15-cis-phytoene synthase: hpnD (CR152_24255).
  Prephytoene diphosphate => 15-cis-Phytoene. Prephytoene diphosphate <=> Diphosphate + 15-cis-Phytoene (R04218, EC 2.5.1.32). Catalysed by 15-cis-phytoene synthase: hpnD.
  Prephytoene diphosphate => 15-cis-Phytoene. Prephytoene diphosphate <=> all-trans-Phytoene + Diphosphate (R07270, EC 2.5.1.32). Catalysed by 15-cis-phytoene synthase: hpnD.
